Organism: Clostridium fallax. Proteins placed by automatic annotation (unreviewed entries).

Member: aldose 1-epimerase (EC 5.1.3.3). Genes: SAMN05443638_12031 (A0A1M4XS58)
  alpha-D-glucose = beta-D-glucose [RHEA:10264]

Pathway: hexose metabolism (carbohydrate metabolism) in Clostridium fallax.
